Peptidyl-diphthamide biosynthesis in Fusarium pseudocircinatum

Class: Protein modification. Proteins placed by automatic annotation (unreviewed entries).

Member: 2-(3-amino-3-carboxypropyl)histidine synthase (EC 2.5.1.108). Genes: FPCIR_13593 (A0A8H5NSI8)
  L-histidyl-[translation elongation factor 2] + S-adenosyl-L-methionine = 2-[(3S)-amino-3-carboxypropyl]-L-histidyl-[translation elongation factor 2] + S-methyl-5'-thioadenosine + H(+) [RHEA:36783]
Member: diphthine methyl ester synthase (EC 2.1.1.314). Genes: FPCIR_12570 (A0A8H5KMC7)
  2-[(3S)-amino-3-carboxypropyl]-L-histidyl-[translation elongation factor 2] + 4 S-adenosyl-L-methionine = diphthine methyl ester-[translation elongation factor 2] + 4 S-adenosyl-L-homocysteine + 3 H(+) [RHEA:42652]
Member. Genes: FPCIR_166 (A0A8H5V278)
  [3Fe-4S](1+)-[protein] + Fe(2+)-[Dph3] = [3Fe-4S](0)-[protein] + Fe(3+)-[Dph3] [RHEA:71235]
  2 [3Fe-4S](0)-[protein] + 2 Fe(2+)-[Dph3] + NADH = 2 [4Fe-4S](1+)-[protein] + 2 [Dph3] + NAD(+) + H(+) [RHEA:71239]
Other members. Genes: FPCIR_9122 (A0A8H5L1G1), FPCIR_13635 (A0A8H5NRK6)
